AGORA2 Salmonella bongori N268 08: Glycerophospholipid metabolism (part 1 of 2)
Organism: Salmonella bongori N268 08
188 reactions and 25 genes.

- 14-methyl-hexa-decanoyl-ACP + Coenzyme A ⇌ acyl carrier protein + fa12coa,Anteiso-C17:0 CoA Anteisoheptadecanoyl-CoA in the cytosol. 14-methyl-hexa-decanoyl-ACP[acyl-carrier-protein] transferase (EC 2.3.1.180), encoded by A464_RS05550. MetaNetX MNXR53361.
- 2-methylbutanoyl-CoA(4-) + acyl carrier protein ⇌ 2-methylbutanoyl-ACP,2-methylbutyryl-ACP + Coenzyme A in the cytosol. 2-methylbutanoyl-CoA[acyl-carrier-protein] transferase (EC 2.3.1.180), encoded by A464_RS05550. MetaNetX MNXR53357.
- 12-methyl-tetra-decanoyl-ACP + Coenzyme A ⇌ acyl carrier protein + fa4coa,Anteiso-C15:0 CoA Anteisopentadecanoyl-CoA in the cytosol. 12-methyl-tetra-decanoyl-ACP[acyl-carrier-protein] transferase (EC 2.3.1.180), encoded by A464_RS05550. MetaNetX MNXR53360.
- acyl carrier protein + isobutyryl-CoA(4-) ⇌ 2-methylpropionyl-ACP,isobutyryl-ACP + Coenzyme A in the cytosol. 2-methylpropionyl-CoA[acyl-carrier-protein] transferase (EC 2.3.1.180), encoded by A464_RS05550. MetaNetX MNXR53359.
- 14-methyl-pentadecanoyl-ACP + Coenzyme A ⇌ acyl carrier protein + fa6coa,Iso-C16:0 CoA Isohexadecanoyl-CoA in the cytosol. 14-methyl-pentadecanoyl-ACP[acyl-carrier-protein] transferase (EC 2.3.1.180), encoded by A464_RS05550. MetaNetX MNXR53365.
- 15-methyl-hexa-decanoyl-ACP + Coenzyme A ⇌ acyl carrier protein + fa11coa, Iso-C17:0 CoA Isoheptadecanoyl-CoA in the cytosol. 15-methyl-hexa-decanoyl-ACP[acyl-carrier-protein] transferase (EC 2.3.1.180), encoded by A464_RS05550. MetaNetX MNXR53363.
- 13-methyl-tetra-decanoyl-ACP + Coenzyme A ⇌ acyl carrier protein + fa3coa,Iso-C15:0 CoA Isopentadecanoyl-CoA in the cytosol. 13-methyl-tetra-decanoyl-ACP[acyl-carrier-protein] transferase (EC 2.3.1.180), encoded by A464_RS05550. MetaNetX MNXR53362.
- 12-methyl-tridecanoyl-ACP + Coenzyme A ⇌ acyl carrier protein + fa1coa,Iso-C14:0 CoA Isotetradecanoyl-CoA in the cytosol. 12-methyl-tridecanoyl-ACP[acyl-carrier-protein] transferase (EC 2.3.1.180), encoded by A464_RS05550. MetaNetX MNXR53364.
- acyl carrier protein + Isovaleryl-CoA ⇌ 3-methylbutanoyl-ACP,isovaleryl-ACP + Coenzyme A in the cytosol. 3-methylbutanoyl-CoA[acyl-carrier-protein] transferase (EC 2.3.1.180), encoded by A464_RS05550. MetaNetX MNXR53358.
- Coenzyme A + Palmitoyl-ACP (n-C16:0ACP) ⇌ acyl carrier protein + Palmitoyl-CoA (n-C16:0CoA) in the cytosol. hexadecanoyl-ACP[acyl-carrier-protein] transferase (EC 2.3.1.180), encoded by A464_RS05550. MetaNetX MNXR78083.
- Coenzyme A + Octadecanoyl-ACP (n-C18:0ACP) ⇌ acyl carrier protein + Stearoyl-CoA (n-C18:0CoA) in the cytosol. stearyl-ACP[acyl-carrier-protein] transferase (EC 2.3.1.180), encoded by A464_RS05550. MetaNetX MNXR53368.
- Coenzyme A + Myristoyl-ACP (n-C14:0ACP) ⇌ acyl carrier protein + Tetradecanoyl-CoA (n-C14:0CoA) in the cytosol. tetradecanoyl-ACP[acyl-carrier-protein] transferase (EC 2.3.1.180), encoded by A464_RS05550. MetaNetX MNXR53366.
- 1-tetradecanoyl-sn-glycerol 3-phosphate + Tetradecanoyl-CoA (n-C14:0CoA) → Coenzyme A + 1,2-ditetradecanoyl-sn-glycerol 3-phosphate in the cytosol. myristoyl-1-acylglycerol-3-phosphate O-acyltransferase (EC 2.3.1.51), encoded by A464_RS15415. MetaNetX MNXR94333.
- CTP + proton + 1,2-ditetradecanoyl-sn-glycerol 3-phosphate → CDP-1,2-ditetradecanoylglycerol + Diphosphate in the cytosol. CDP-diacylglycerol synthetase (n-C14:0) (EC 2.7.7.41), encoded by A464_RS01070. MetaNetX MNXR82152.
- CDP-1,2-ditetradecanoylglycerol + Water → CMP + 2 proton + 1,2-ditetradecanoyl-sn-glycerol 3-phosphate in the cytosol. CDP-Diacylglycerol pyrophostatase (n-C14:0) (EC 3.6.1.26), encoded by A464_RS19820. MetaNetX MNXR81884.
- CDP-1,2-ditetradecanoylglycerol + Glycerol 3-phosphate → CMP + proton + Phosphatidylglycerophosphate (ditetradecanoyl, n-C14:0) in the cytosol. Phosphatidylglycerol synthase (n-C14:0) (EC 2.7.8.5), encoded by A464_RS10115. MetaNetX MNXR69693.
- Water + Phosphatidylglycerophosphate (ditetradecanoyl, n-C14:0) → Phosphatidylglycerol (ditetradecanoyl, n-C14:0) + hydrogenphosphate in the cytosol. phosphatidylglycerol phosphate phosphatase (n-C14:0) (EC 3.1.3.27), encoded by A464_RS01830 or A464_RS08690. MetaNetX MNXR94243.
- 2 Phosphatidylglycerol (ditetradecanoyl, n-C14:0) ⇌ cardiolipin (tetratetradecanoyl, n-C14:0) + Glycerol in the cytosol. myristoyl-cardiolipin synthase (EC 2.7.8.-), encoded by A464_RS03780 or A464_RS08835. MetaNetX MNXR94338.
- 2 Phosphatidylglycerol (dihexadecanoyl, n-C16:0) ⇌ cardiolipin (tetrahexadecanoyl, n-C16:0) + Glycerol in the cytosol. palmitoyl-cardiolipin synthase (EC 2.7.8.-), encoded by A464_RS08835 or A464_RS03780. MetaNetX MNXR80553.
- 2 Phosphatidylglycerol (dioctadecanoyl, n-C18:0) ⇌ cardiolipin (tetraoctadecanoyl, n-C18:0) + Glycerol in the cytosol. stearoyl-cardiolipin synthase (EC 2.7.8.-), encoded by A464_RS03780 or A464_RS08835. MetaNetX MNXR80555.
- 2 Phosphatidylglycerol (12-methyl-tetradecanoyl, anteiso-C15) ⇌ cardiolipin (12-methyl-tetradecanoyl, anteiso-C15) + Glycerol in the cytosol. anteisopentadecanoyl-cardiolipin synthase (EC 2.7.8.-), encoded by A464_RS03780 or A464_RS08835. MetaNetX MNXR80560.
- 2 Phosphatidylglycerol (14-methyl-hexadecanoyl, anteiso-C17) ⇌ cardiolipin (14-methyl-hexadecanoyl, anteiso-C17) + Glycerol in the cytosol. anteisoheptadecanoyl-cardiolipin synthase (EC 2.7.8.-), encoded by A464_RS08835 or A464_RS03780. MetaNetX MNXR80557.
- 2 Phosphatidylglycerol (12-methyltridecanoyl, iso-C14) ⇌ cardiolipin (12-methyl-tridecanoyl, iso-C14) + Glycerol in the cytosol. isotetradecanoyl-cardiolipin synthase (EC 2.7.8.-), encoded by A464_RS08835 or A464_RS03780. MetaNetX MNXR80558.
- 2 Phosphatidylglycerol (13-methyltetradecanoyl, iso-C15) ⇌ cardiolipin (13-methyl-tetradecanoyl, iso-C15) + Glycerol in the cytosol. isopentadecanoyl-cardiolipin synthase (EC 2.7.8.-), encoded by A464_RS03780 or A464_RS08835. MetaNetX MNXR80559.
- 2 Phosphatidylglycerol (14-methylpentadecanoyl, iso-C16) ⇌ cardiolipin (14-methyl-pentadecanoyl, iso-C16) + Glycerol in the cytosol. isohexadecanoyl-cardiolipin synthase (EC 2.7.8.-), encoded by A464_RS08835 or A464_RS03780. MetaNetX MNXR80561.
- 2 Phosphatidylglycerol (15-methyl-hexadecanoyl, iso-C17) ⇌ cardiolipin (15-methyl-hexadecanoyl, iso-C17) + Glycerol in the cytosol. isoheptadecanoyl-cardiolipin synthase (EC 2.7.8.-), encoded by A464_RS03780 or A464_RS08835. MetaNetX MNXR80556.
- Glycerol + Nicotinamide adenine dinucleotide → glycerone + proton + Nicotinamide adenine dinucleotide - reduced in the cytosol. Glycerol dehydrogenase (EC 1.1.1.6), encoded by A464_RS02765 or A464_RS19985. MetaNetX MNXR69172.
- ATP + Glycerol → ADP + Glycerol 3-phosphate + proton in the cytosol. Glycerol Kinase (EC 2.7.1.30), encoded by A464_RS19870. Rhea 21647; KEGG R00847; MetaNetX MNXR100348.
- Dodecanoyl-ACP (n-C12:0ACP) + Glycerol 3-phosphate → 1-acyl-sn-glycerol 3-phosphate(2-) + acyl carrier protein in the cytosol. glycerol-3-phosphate acyltransferase (C12:0) (EC 2.3.1.15), encoded by A464_RS20470 or (A464_RS15575 and A464_RS05540). MetaNetX MNXR55513.
- 1-acyl-sn-glycerol 3-phosphate(2-) + Dodecanoyl-ACP (n-C12:0ACP) → acyl carrier protein + 1,2-didodecanoyl-sn-glycerol 3-phosphate in the cytosol. 1-tetradecanoyl-sn-glycerol 3-phosphate O-acyltransferase (n-C12:0) (EC 2.3.1.51), encoded by A464_RS15415. MetaNetX MNXR68311.
- CTP + proton + 1,2-didodecanoyl-sn-glycerol 3-phosphate → CDP-1,2-didodecanoylglycerol + Diphosphate in the cytosol. CDP-diacylglycerol synthetase (n-C12:0) (EC 2.7.7.41), encoded by A464_RS01070. MetaNetX MNXR68647.
- CDP-1,2-didodecanoylglycerol + Water → CMP + 2 proton + 1,2-didodecanoyl-sn-glycerol 3-phosphate in the cytosol. CDP-Diacylglycerol pyrophostatase (n-C12:0) (EC 3.6.1.26), encoded by A464_RS19820. MetaNetX MNXR68488.
- CDP-1,2-didodecanoylglycerol + Glycerol 3-phosphate → CMP + proton + Phosphatidylglycerophosphate (didodecanoyl, n-C12:0) in the cytosol. Phosphatidylglycerol synthase (n-C12:0) (EC 2.7.8.5), encoded by A464_RS10115. MetaNetX MNXR69692.
- Water + Phosphatidylglycerophosphate (didodecanoyl, n-C12:0) → Phosphatidylglycerol (didodecanoyl, n-C12:0) + hydrogenphosphate in the cytosol. phosphatidylglycerol phosphate phosphatase (n-C14:0) (EC 3.1.3.27), encoded by A464_RS01830 or A464_RS08690. MetaNetX MNXR69680.
- CDP-1,2-didodecanoylglycerol + L-serine → CMP + proton + phosphatidylserine (didodecanoyl, n-C12:0) in the cytosol. Phosphatidylserine syntase (n-C12:0) (EC 2.7.8.8), encoded by A464_RS13070. MetaNetX MNXR69812.
- proton + phosphatidylserine (didodecanoyl, n-C12:0) → Carbon dioxide + phosphatidylethanolamine (didodecanoyl, n-C12:0) in the cytosol. Phosphatidylserine decarboxylase (n-C12:0) (EC 4.1.1.65), encoded by A464_RS21110. MetaNetX MNXR84034.
- 1-acyl-sn-glycerol 3-phosphate(2-) + Water → laurate + Glycerol 3-phosphate + proton in the cytosol. Lysophospholipase L1 (2-acylglycerophosphotidate, n-C12:0) (EC 3.1.1.5), encoded by A464_RS19365. MetaNetX MNXR3269.
- Glycerol 3-phosphate + Myristoyl-ACP (n-C14:0ACP) → 1-tetradecanoyl-sn-glycerol 3-phosphate + acyl carrier protein in the cytosol. glycerol-3-phosphate acyltransferase (C14:0) (EC 2.3.1.15), encoded by A464_RS20470 or (A464_RS15575 and A464_RS05540). MetaNetX MNXR69065.
- 1-tetradecanoyl-sn-glycerol 3-phosphate + Myristoyl-ACP (n-C14:0ACP) → acyl carrier protein + 1,2-ditetradecanoyl-sn-glycerol 3-phosphate in the cytosol. 1-tetradecanoyl-sn-glycerol 3-phosphate O-acyltransferase (n-C14:0) (EC 2.3.1.51), encoded by A464_RS15415. MetaNetX MNXR81582.
- 1-tetradecanoyl-sn-glycerol 3-phosphate + Water → Glycerol 3-phosphate + proton + tetradecanoate (n-C14:0) in the cytosol. Lysophospholipase L1 (2-acylglycerophosphotidate, n-C14:0) (EC 3.1.1.5), encoded by A464_RS19365. MetaNetX MNXR3270.
- Glycerol 3-phosphate + cis-tetradec-7-enoyl-[acyl-carrier protein] (n-C14:1) → 1-tetradec-7-enoyl-sn-glycerol 3-phosphate + acyl carrier protein in the cytosol. glycerol-3-phosphate acyltransferase (C14:1) (EC 2.3.1.15), encoded by A464_RS20470 or (A464_RS15575 and A464_RS05540). MetaNetX MNXR69066.
- 1-tetradec-7-enoyl-sn-glycerol 3-phosphate + cis-tetradec-7-enoyl-[acyl-carrier protein] (n-C14:1) → acyl carrier protein + 1,2-ditetradec-7-enoyl-sn-glycerol 3-phosphate in the cytosol. 1-tetradec-7-enoyl-sn-glycerol 3-phosphate O-acyltransferase (n-C14:1) (EC 2.3.1.51), encoded by A464_RS15415. MetaNetX MNXR68313.
- CTP + proton + 1,2-ditetradec-7-enoyl-sn-glycerol 3-phosphate → CDP-1,2-ditetradec-7-enoylglycerol + Diphosphate in the cytosol. CDP-diacylglycerol synthetase (n-C14:1) (EC 2.7.7.41), encoded by A464_RS01070. MetaNetX MNXR68649.
- CDP-1,2-ditetradec-7-enoylglycerol + Water → CMP + 2 proton + 1,2-ditetradec-7-enoyl-sn-glycerol 3-phosphate in the cytosol. CDP-Diacylglycerol pyrophostatase (n-C14:1) (EC 3.6.1.26), encoded by A464_RS19820. MetaNetX MNXR68490.
- CDP-1,2-ditetradec-7-enoylglycerol + Glycerol 3-phosphate → CMP + proton + Phosphatidylglycerophosphate (ditetradec-7-enoyl, n-C14:1) in the cytosol. Phosphatidylglycerol synthase (n-C14:1) (EC 2.7.8.5), encoded by A464_RS10115. MetaNetX MNXR69694.
- Water + Phosphatidylglycerophosphate (ditetradec-7-enoyl, n-C14:1) → Phosphatidylglycerol (ditetradec-7-enoyl, n-C14:1) + hydrogenphosphate in the cytosol. phosphatidylglycerol phosphate phosphatase (n-C14:1) (EC 3.1.3.27), encoded by A464_RS01830 or A464_RS08690. MetaNetX MNXR94244.
- CDP-1,2-ditetradec-7-enoylglycerol + L-serine → CMP + proton + phosphatidylserine (ditetradec-7-enoyl, n-C14:1) in the cytosol. Phosphatidylserine syntase (n-C14:1) (EC 2.7.8.8), encoded by A464_RS13070. MetaNetX MNXR69814.
- proton + phosphatidylserine (ditetradec-7-enoyl, n-C14:1) → Carbon dioxide + phosphatidylethanolamine (ditetradec-7-enoyl, n-C14:1) in the cytosol. Phosphatidylserine decarboxylase (n-C14:1) (EC 4.1.1.65), encoded by A464_RS21110. MetaNetX MNXR94266.
- 1-tetradec-7-enoyl-sn-glycerol 3-phosphate + Water → Glycerol 3-phosphate + proton + tetradecenoate (n-C14:1) in the cytosol. Lysophospholipase L1 (2-acylglycerophosphotidate, n-C14:1) (EC 3.1.1.5), encoded by A464_RS19365. MetaNetX MNXR69333.
- Glycerol 3-phosphate + Palmitoyl-ACP (n-C16:0ACP) → 1-hexadecanoyl-sn-glycerol 3-phosphate + acyl carrier protein in the cytosol. glycerol-3-phosphate acyltransferase (C16:0) (EC 2.3.1.15), encoded by A464_RS20470 or (A464_RS15575 and A464_RS05540). MetaNetX MNXR69067.
- 1-hexadecanoyl-sn-glycerol 3-phosphate + Palmitoyl-CoA (n-C16:0CoA) → Coenzyme A + 1,2-dihexadecanoyl-sn-glycerol 3-phosphate in the cytosol. palmitoyl-1-acylglycerol-3-phosphate O-acyltransferase (EC 2.3.1.51), encoded by A464_RS15415. MetaNetX MNXR94332.
- CTP + proton + 1,2-dihexadecanoyl-sn-glycerol 3-phosphate → CDP-1,2-dihexadecanoylglycerol + Diphosphate in the cytosol. CDP-diacylglycerol synthetase (n-C16:0) (EC 2.7.7.41), encoded by A464_RS01070. MetaNetX MNXR82153.
- CDP-1,2-dihexadecanoylglycerol + Water → CMP + 2 proton + 1,2-dihexadecanoyl-sn-glycerol 3-phosphate in the cytosol. CDP-Diacylglycerol pyrophostatase (n-C16:0) (EC 3.6.1.26), encoded by A464_RS19820. MetaNetX MNXR81885.
- CDP-1,2-dihexadecanoylglycerol + Glycerol 3-phosphate → CMP + proton + Phosphatidylglycerophosphate (dihexadecanoyl, n-C16:0) in the cytosol. Phosphatidylglycerol synthase (n-C16:0) (EC 2.7.8.5), encoded by A464_RS10115. MetaNetX MNXR69695.
- Water + Phosphatidylglycerophosphate (dihexadecanoyl, n-C16:0) → Phosphatidylglycerol (dihexadecanoyl, n-C16:0) + hydrogenphosphate in the cytosol. phosphatidylglycerol phosphate phosphatase (n-C16:0) (EC 3.1.3.27), encoded by A464_RS01830 or A464_RS08690. MetaNetX MNXR69683.
- CDP-1,2-dihexadecanoylglycerol + L-serine → CMP + proton + phosphatidylserine (dihexadecanoyl, n-C16:0) in the cytosol. Phosphatidylserine syntase (n-C16:0) (EC 2.7.8.8), encoded by A464_RS13070. MetaNetX MNXR69815.
- proton + phosphatidylserine (dihexadecanoyl, n-C16:0) → Carbon dioxide + phosphatidylethanolamine (dihexadecanoyl, n-C16:0) in the cytosol. Phosphatidylserine decarboxylase (n-C16:0) (EC 4.1.1.65), encoded by A464_RS21110. MetaNetX MNXR69804.
- 1-hexadecanoyl-sn-glycerol 3-phosphate + Palmitoyl-ACP (n-C16:0ACP) → acyl carrier protein + 1,2-dihexadecanoyl-sn-glycerol 3-phosphate in the cytosol. 1-hexadecanoyl-sn-glycerol 3-phosphate O-acyltransferase (n-C16:0) (EC 2.3.1.51), encoded by A464_RS15415. MetaNetX MNXR81583.
- 1-hexadecanoyl-sn-glycerol 3-phosphate + Water → Glycerol 3-phosphate + proton + Hexadecanoate (n-C16:0) in the cytosol. Lysophospholipase L1 (2-acylglycerophosphotidate, n-C16:0) (EC 3.1.1.5), encoded by A464_RS19365. MetaNetX MNXR69334.
- Glycerol 3-phosphate + cis-hexadec-9-enoyl-[acyl-carrier protein] (n-C16:1) → 1-hexadec-9-enoyl-sn-glycerol 3-phosphate + acyl carrier protein in the cytosol. glycerol-3-phosphate acyltransferase (C16:1) (EC 2.3.1.15), encoded by A464_RS20470 or (A464_RS15575 and A464_RS05540). MetaNetX MNXR82925.
- 1-hexadec-9-enoyl-sn-glycerol 3-phosphate + cis-hexadec-9-enoyl-[acyl-carrier protein] (n-C16:1) → acyl carrier protein + 1,2-dihexadec-9-enoyl-sn-glycerol 3-phosphate in the cytosol. 1-hexadec-7-enoyl-sn-glycerol 3-phosphate O-acyltransferase (n-C16:1) (EC 2.3.1.51), encoded by A464_RS15415. MetaNetX MNXR81585.
- CTP + proton + 1,2-dihexadec-9-enoyl-sn-glycerol 3-phosphate → CDP-1,2-dihexadec-9-enoylglycerol + Diphosphate in the cytosol. CDP-diacylglycerol synthetase (n-C16:1) (EC 2.7.7.41), encoded by A464_RS01070. MetaNetX MNXR68652.
- CDP-1,2-dihexadec-9-enoylglycerol + Water → CMP + 2 proton + 1,2-dihexadec-9-enoyl-sn-glycerol 3-phosphate in the cytosol. CDP-Diacylglycerol pyrophostatase (n-C16:1) (EC 3.6.1.26), encoded by A464_RS19820. MetaNetX MNXR68493.
- CDP-1,2-dihexadec-9-enoylglycerol + Glycerol 3-phosphate → CMP + proton + Phosphatidylglycerophosphate (dihexadec-9-enoyl, n-C16:1) in the cytosol. Phosphatidylglycerol synthase (n-C16:1) (EC 2.7.8.5), encoded by A464_RS10115. MetaNetX MNXR69697.
- Water + Phosphatidylglycerophosphate (dihexadec-9-enoyl, n-C16:1) → Phosphatidylglycerol (dihexadec-9-enoyl, n-C16:1) + hydrogenphosphate in the cytosol. phosphatidylglycerol phosphate phosphatase (n-C16:1) (EC 3.1.3.27), encoded by A464_RS01830 or A464_RS08690. MetaNetX MNXR69685.
- CDP-1,2-dihexadec-9-enoylglycerol + L-serine → CMP + proton + phosphatidylserine (dihexadec-9-enoyl, n-C16:1) in the cytosol. Phosphatidylserine syntase (n-C16:1) (EC 2.7.8.8), encoded by A464_RS13070. MetaNetX MNXR69816.
- proton + phosphatidylserine (dihexadec-9-enoyl, n-C16:1) → Carbon dioxide + phosphatidylethanolamine (dihexadec-9enoyl, n-C16:1) in the cytosol. Phosphatidylserine decarboxylase (n-C16:1) (EC 4.1.1.65), encoded by A464_RS21110. MetaNetX MNXR84036.
- 1-hexadec-9-enoyl-sn-glycerol 3-phosphate + Water → Glycerol 3-phosphate + proton + Hexadecenoate (n-C16:1) in the cytosol. Lysophospholipase L1 (2-acylglycerophosphotidate, n-C16:1) (EC 3.1.1.5), encoded by A464_RS19365. MetaNetX MNXR80380.
- Glycerol 3-phosphate + Octadecanoyl-ACP (n-C18:0ACP) → 1-octadecanoyl-sn-glycerol 3-phosphate + acyl carrier protein in the cytosol. glycerol-3-phosphate acyltransferase (C18:0) (EC 2.3.1.15), encoded by A464_RS20470 or (A464_RS15575 and A464_RS05540). MetaNetX MNXR82926.
- 1-octadecanoyl-sn-glycerol 3-phosphate + Stearoyl-CoA (n-C18:0CoA) → Coenzyme A + 1,2-dioctadecanoyl-sn-glycerol 3-phosphate in the cytosol. stearoyl-1-acylglycerol-3-phosphate O-acyltransferase (EC 2.3.1.51), encoded by A464_RS15415. MetaNetX MNXR94334.
- CTP + proton + 1,2-dioctadecanoyl-sn-glycerol 3-phosphate → CDP-1,2-dioctadecanoylglycerol + Diphosphate in the cytosol. CDP-diacylglycerol synthetase (n-C18:0) (EC 2.7.7.41), encoded by A464_RS01070. MetaNetX MNXR82154.
- CDP-1,2-dioctadecanoylglycerol + Water → CMP + 2 proton + 1,2-dioctadecanoyl-sn-glycerol 3-phosphate in the cytosol. CDP-Diacylglycerol pyrophostatase (n-C18:0) (EC 3.6.1.26), encoded by A464_RS19820. MetaNetX MNXR81886.
- CDP-1,2-dioctadecanoylglycerol + Glycerol 3-phosphate → CMP + proton + Phosphatidylglycerophosphate (dioctadecanoyl, n-C18:0) in the cytosol. Phosphatidylglycerol synthase (n-C18:0) (EC 2.7.8.5), encoded by A464_RS10115. MetaNetX MNXR69698.
- Water + Phosphatidylglycerophosphate (dioctadecanoyl, n-C18:0) → Phosphatidylglycerol (dioctadecanoyl, n-C18:0) + hydrogenphosphate in the cytosol. phosphatidylglycerol phosphate phosphatase (n-C18:0) (EC 3.1.3.27), encoded by A464_RS01830 or A464_RS08690. MetaNetX MNXR69686.
- CDP-1,2-dioctadecanoylglycerol + L-serine → CMP + proton + phosphatidylserine (dioctadecanoyl, n-C18:0) in the cytosol. Phosphatidylserine syntase (n-C18:0) (EC 2.7.8.8), encoded by A464_RS13070. MetaNetX MNXR69817.
- proton + phosphatidylserine (dioctadecanoyl, n-C18:0) → Carbon dioxide + phosphatidylethanolamine (dioctadecanoyl, n-C18:0) in the cytosol. Phosphatidylserine decarboxylase (n-C18:0) (EC 4.1.1.65), encoded by A464_RS21110. MetaNetX MNXR69806.
- 1-octadecanoyl-sn-glycerol 3-phosphate + Octadecanoyl-ACP (n-C18:0ACP) → acyl carrier protein + 1,2-dioctadecanoyl-sn-glycerol 3-phosphate in the cytosol. 1-octadecanoyl-sn-glycerol 3-phosphate O-acyltransferase (n-C18:0) (EC 2.3.1.51), encoded by A464_RS15415. MetaNetX MNXR81586.
- 1-octadecanoyl-sn-glycerol 3-phosphate + Water → Glycerol 3-phosphate + proton + octadecanoate (n-C18:0) in the cytosol. Lysophospholipase L1 (2-acylglycerophosphotidate, n-C18:0) (EC 3.1.1.5), encoded by A464_RS19365. MetaNetX MNXR69336.
- Glycerol 3-phosphate + cis-octadec-11-enoyl-[acyl-carrier protein] (n-C18:1) → 1-octadec-11-enoyl-sn-glycerol 3-phosphate + acyl carrier protein in the cytosol. glycerol-3-phosphate acyltransferase (C18:1) (EC 2.3.1.15), encoded by A464_RS20470 or (A464_RS05540 and A464_RS15575). MetaNetX MNXR82928.
- 1-octadec-11-enoyl-sn-glycerol 3-phosphate + cis-octadec-11-enoyl-[acyl-carrier protein] (n-C18:1) → acyl carrier protein + 1,2-dioctadec-11-enoyl-sn-glycerol 3-phosphate in the cytosol. 1-octadec-7-enoyl-sn-glycerol 3-phosphate O-acyltransferase (n-C18:1) (EC 2.3.1.51), encoded by A464_RS15415. MetaNetX MNXR81588.
- CTP + proton + 1,2-dioctadec-11-enoyl-sn-glycerol 3-phosphate → CDP-1,2-dioctadec-11-enoylglycerol + Diphosphate in the cytosol. CDP-diacylglycerol synthetase (n-C18:1) (EC 2.7.7.41), encoded by A464_RS01070. MetaNetX MNXR68654.
- CDP-1,2-dioctadec-11-enoylglycerol + Water → CMP + 2 proton + 1,2-dioctadec-11-enoyl-sn-glycerol 3-phosphate in the cytosol. CDP-Diacylglycerol pyrophostatase (n-C18:1) (EC 3.6.1.26), encoded by A464_RS19820. MetaNetX MNXR68495.
- CDP-1,2-dioctadec-11-enoylglycerol + Glycerol 3-phosphate → CMP + proton + Phosphatidylglycerophosphate (dioctadec-11-enoyl, n-C18:1) in the cytosol. Phosphatidylglycerol synthase (n-C18:1) (EC 2.7.8.5), encoded by A464_RS10115. MetaNetX MNXR69699.
- Water + Phosphatidylglycerophosphate (dioctadec-11-enoyl, n-C18:1) → Phosphatidylglycerol (dioctadec-11-enoyl, n-C18:1) + hydrogenphosphate in the cytosol. phosphatidylglycerol phosphate phosphatase (n-C18:1) (EC 3.1.3.27), encoded by A464_RS01830 or A464_RS08690. MetaNetX MNXR69687.
- CDP-1,2-dioctadec-11-enoylglycerol + L-serine → CMP + proton + phosphatidylserine (dioctadec-11-enoyl, n-C18:1) in the cytosol. Phosphatidylserine syntase (n-C18:1) (EC 2.7.8.8), encoded by A464_RS13070. MetaNetX MNXR69818.
- proton + phosphatidylserine (dioctadec-11-enoyl, n-C18:1) → Carbon dioxide + phosphatidylethanolamine (dioctadec-11-enoyl, n-C18:1) in the cytosol. Phosphatidylserine decarboxylase (n-C18:1) (EC 4.1.1.65), encoded by A464_RS21110. MetaNetX MNXR69807.
- 1-octadec-11-enoyl-sn-glycerol 3-phosphate + Water → Glycerol 3-phosphate + proton + octadecenoate (n-C18:1) in the cytosol. Lysophospholipase L1 (2-acylglycerophosphotidate, n-C18:1) (EC 3.1.1.5), encoded by A464_RS19365. MetaNetX MNXR69337.
- fa4coa,Anteiso-C15:0 CoA Anteisopentadecanoyl-CoA + Glycerol 3-phosphate + proton → 1-anteisopentadecanoyl-sn-glycerol 3-phosphate (12-methyl-tetradecanoyl, anteiso-C15) + Coenzyme A in the cytosol. anteisopentadecanoyl-glycerol-3-phosphate O-acyltransferase (EC 2.3.1.15), encoded by A464_RS20470 or (A464_RS15575 and A464_RS05540). MetaNetX MNXR28666.
- 1-anteisopentadecanoyl-sn-glycerol 3-phosphate (12-methyl-tetradecanoyl, anteiso-C15) + fa4coa,Anteiso-C15:0 CoA Anteisopentadecanoyl-CoA → Coenzyme A + proton + 1,2-dianteisopentadecanoyl-sn-glycerol 3-phosphate (12-methyl-tetradecanoyl, anteiso-C15) in the cytosol. anteisopentadecanoyl-1-acylglycerol-3-phosphate O-acyltransferase (EC 2.3.1.51), encoded by A464_RS15415. MetaNetX MNXR28675.
- CTP + proton + 1,2-dianteisopentadecanoyl-sn-glycerol 3-phosphate (12-methyl-tetradecanoyl, anteiso-C15) → CDP-1,2-dianteisopentadecanoylglycerol (12-methyl-tetradecanoyl, anteiso-C15) + Diphosphate in the cytosol. anteisopentadecanoyl-phosphatidate cytidylyltransferase (EC 2.7.7.41), encoded by A464_RS01070. MetaNetX MNXR80505.
- CDP-1,2-dianteisopentadecanoylglycerol (12-methyl-tetradecanoyl, anteiso-C15) + Glycerol 3-phosphate → CMP + proton + Phosphatidylglycerophosphate (12-methyl-tetradecanoyl, anteiso-C15) in the cytosol. anteisopentadecanoyl-CDPdiacylglycerolsn-glycerol-3-phosphate 3-phosphatidyltransferase (EC 2.7.8.5), encoded by A464_RS10115. MetaNetX MNXR28720.
- Water + Phosphatidylglycerophosphate (12-methyl-tetradecanoyl, anteiso-C15) → Phosphatidylglycerol (12-methyl-tetradecanoyl, anteiso-C15) + hydrogenphosphate in the cytosol. anteisopentadecanoyl-Phosphatidylglycerophosphate phosphohydrolase (EC 3.1.3.27), encoded by A464_RS01830 or A464_RS08690. MetaNetX MNXR28726.
- CDP-1,2-dianteisopentadecanoylglycerol (12-methyl-tetradecanoyl, anteiso-C15) + L-serine → CMP + proton + Phosphatidylserine (12-methyl-tetradecanoyl, anteiso-C15) in the cytosol. anteisopentadecanoyl-CDPdiacylglycerol-serine O-phosphatidyltransferase (EC 2.7.8.8), encoded by A464_RS13070. MetaNetX MNXR28687.
- proton + Phosphatidylserine (12-methyl-tetradecanoyl, anteiso-C15) → Carbon dioxide + Phosphatidylethanolamine (12-methyl-tetradecanoyl, anteiso-C15) in the cytosol. anteisopentadecanoyl-phosphatidylserine decarboxylase (EC 4.1.1.65), encoded by A464_RS21110. MetaNetX MNXR28693.
- fa12coa,Anteiso-C17:0 CoA Anteisoheptadecanoyl-CoA + Glycerol 3-phosphate → 1-anteisoheptadecanoyl-sn-glycerol 3-phosphate (14-methyl-hexadecanoyl, anteiso-C17) + Coenzyme A in the cytosol. anteisoheptadecanoyl-glycerol-3-phosphate O-acyltransferase (EC 2.3.1.15), encoded by A464_RS20470 or (A464_RS05540 and A464_RS15575). MetaNetX MNXR28663.
- 1-anteisoheptadecanoyl-sn-glycerol 3-phosphate (14-methyl-hexadecanoyl, anteiso-C17) + fa12coa,Anteiso-C17:0 CoA Anteisoheptadecanoyl-CoA → Coenzyme A + 1,2-dianteisoheptadecanoyl-sn-glycerol 3-phosphate (14-methyl-hexadecanoyl, anteiso-C17) in the cytosol. anteisoheptadecanoyl-1-acylglycerol-3-phosphate O-acyltransferase (EC 2.3.1.51), encoded by A464_RS15415. MetaNetX MNXR28671.
- CTP + proton + 1,2-dianteisoheptadecanoyl-sn-glycerol 3-phosphate (14-methyl-hexadecanoyl, anteiso-C17) → CDP-1,2-dianteisoheptadecanoylglycerol (14-methyl-hexadecanoyl, anteiso-C17) + Diphosphate in the cytosol. anteisoheptadecanoyl-phosphatidate cytidylyltransferase (EC 2.7.7.41), encoded by A464_RS01070. MetaNetX MNXR80502.